XMP biosynthesis via de novo pathway in Rhodopirellula europaea 6C

Class: Purine metabolism. Proteins placed by automatic annotation (unreviewed entries).

Sub-pathway: XMP from IMP
Step 1 of 1: IMP dehydrogenase (EC 1.1.1.205). Genes: guaB (RE6C_03028, M2B1Y2)
  IMP + NAD(+) + H2O = XMP + NADH + H(+) [RHEA:11708]
